Trafficking of AMPA receptors

Organism: Drosophila melanogaster
Source: Reactome R-DME-399719

Inferred computationally, by protein orthology, from the curated human pathway; names of forms and residue numbers follow that pathway's proteins.

Part of: Glutamate binding, activation of AMPA receptors and synaptic plasticity
Child pathways:
- Trafficking of GluR2-containing AMPA receptors

PMID: 19217372

Genes (sub-pathways included) (15): AP-1-2beta, AP-2alpha, AP-2mu, AP-2sigma, GluRIA, GluRIB, Grip, Ir25a, Ir64a, Ir76b, Ir8a, Nsf2, PICK1, Pkc53E, inaC